Organism: Setaria italica
Source: MapMan bin assignment (PLAZA 5.0)

Genes assigned to this bin (2):
- Seita.5G310300
- Seita.5G103600

MapMan bin: Protein modification > lipidation > Cys-linked prenylation > type-I protein prenyltransferase heterodimer > subunit beta
Identifier: 18.3.2.1.2
Parent bin: Protein modification > lipidation > Cys-linked prenylation > type-I protein prenyltransferase heterodimer
